Euproctis pseudoconspersa nucleopolyhedrovirus Hangzhou
=======================================================

Carbohydrate-active enzymes of this genome, by CAZy family (locus or protein name [GenBank protein]).
Taxonomy ID: 307467
Lineage: Viruses; Viruses incertae sedis; Naldaviricetes; Lefavirales; Baculoviridae; Alphabaculovirus; Alphabaculovirus eupseudoconspersae
Glycoside Hydrolases (GH) in 1 proteins; GlycosylTransferases (GT) in 1 proteins; Polysaccharide Lyases (PL) in 1 proteins; Auxiliary Activitys (AA) in 1 proteins; Carbohydrate-Binding Modules (CBM) in 2 proteins

GH18
  chitinase [ACO53505.1]
GT1
  Egt [ACO53580.1]
PL23
  EupsNPV_gp135 [ACO53585.1]
AA10
  ORF [ACO53470.1]
CBM14
  ChtBD1 [ACO53460.1]
  vp91 capsid [ACO53524.1]